(R,R)-butane-2,3-diol biosynthesis in Exophiala aquamarina CBS 119918

Class: Polyol metabolism. Proteins placed by automatic annotation (unreviewed entries).

Sub-pathway: (R,R)-butane-2,3-diol from pyruvate
Step 2 of 3: acetolactate decarboxylase (EC 4.1.1.5). Genes: A1O9_02632 (A0A072PMS3)
  (2S)-2-acetolactate + H(+) = (R)-acetoin + CO2 [RHEA:21580]
